Polypeptide chain elongation in Nitrincola nitratireducens

Class: Protein biosynthesis. Proteins placed by automatic annotation (unreviewed entries).

Other members. Genes: efp_1 (D791_01735, W9VL66)
